MapMan bin: Coenzyme metabolism > chlorophyll metabolism > chlorophyll biosynthesis > divinyl chlorophyllide-a 8-vinyl-reductase (DVR)
Species: Phyllostachys edulis
Database: MapMan bin assignment (PLAZA 5.0)
Identifier: 7.13.1.7
Parent bin: Coenzyme metabolism > chlorophyll metabolism > chlorophyll biosynthesis

Genes assigned to this bin (1):
- PH02Gene10441
